Pathway: Riboflavin metabolism - Roseinatronobacter bogoriensis subsp. barguzinensis
KEGG pathway rbg00740
Organism: Roseinatronobacter bogoriensis subsp. barguzinensis (Prokaryotes > Bacteria > Alphaproteobacteria > Roseinatronobacter)
Projected from a reference pathway through KEGG orthologs, so not all of it need apply to this organism.
Class: Metabolism > Metabolism of cofactors and vitamins

Riboflavin biosynthesis, plants and bacteria, GTP => riboflavin/FMN/FAD (module M00125, partly present):
(1) GTP => 2,5-Diamino-6-(5-phospho-D-ribosylamino)pyrimidin-4(3H)-one. GTP + 4 H2O <=> Formate + 2,5-Diamino-6-(5-phospho-D-ribosylamino)pyrimidin-4(3H)-one + 2 Orthophosphate (R00425, EC 3.5.4.25). Catalysed by GTP cyclohydrolase II: ribA (BG454_16215); 3,4-dihydroxy 2-butanone 4-phosphate synthase / GTP cyclohydrolase II: ribB (BG454_03995).
(2) 2,5-Diamino-6-(5-phospho-D-ribosylamino)pyrimidin-4(3H)-one => 5-Amino-6-(5'-phosphoribosylamino)uracil. 2,5-Diamino-6-(5-phospho-D-ribosylamino)pyrimidin-4(3H)-one + H2O <=> 5-Amino-6-(5'-phosphoribosylamino)uracil + Ammonia (R03459, EC 3.5.4.26). Catalysed by diaminohydroxyphosphoribosylaminopyrimidine deaminase / 5-amino-6-(5-phosphoribosylamino)uracil reductase: ribD (BG454_09670).
(3) 5-Amino-6-(5'-phosphoribosylamino)uracil => 5-Amino-6-(5'-phospho-D-ribitylamino)uracil. 5-Amino-6-(5'-phospho-D-ribitylamino)uracil + NADP+ <=> 5-Amino-6-(5'-phosphoribosylamino)uracil + NADPH + H+ (R03458, EC 1.1.1.193). Catalysed by diaminohydroxyphosphoribosylaminopyrimidine deaminase / 5-amino-6-(5-phosphoribosylamino)uracil reductase: ribD.
(4) 5-Amino-6-(5'-phospho-D-ribitylamino)uracil => 5-Amino-6-(1-D-ribitylamino)uracil. Reaction R07280. No gene is listed for this step.
(5) New starting compound: D-Ribulose 5-phosphate => L-3,4-Dihydroxybutan-2-one 4-phosphate. D-Ribulose 5-phosphate <=> L-3,4-Dihydroxybutan-2-one 4-phosphate + Formate (R07281, EC 4.1.99.12). Catalysed by 3,4-dihydroxy 2-butanone 4-phosphate synthase / GTP cyclohydrolase II: ribB.
(6) 5-Amino-6-(1-D-ribitylamino)uracil + L-3,4-Dihydroxybutan-2-one 4-phosphate => 6,7-Dimethyl-8-(D-ribityl)lumazine. 5-Amino-6-(1-D-ribitylamino)uracil + L-3,4-Dihydroxybutan-2-one 4-phosphate <=> 6,7-Dimethyl-8-(D-ribityl)lumazine + 2 H2O + Orthophosphate (R04457, EC 2.5.1.78). Catalysed by 6,7-dimethyl-8-ribityllumazine synthase: BG454_04000.
(7) 6,7-Dimethyl-8-(D-ribityl)lumazine => Riboflavin. 2 6,7-Dimethyl-8-(D-ribityl)lumazine <=> Riboflavin + 5-Amino-6-(1-D-ribitylamino)uracil (R00066, EC 2.5.1.9). Catalysed by riboflavin synthase: BG454_11250.
(8) Riboflavin => FMN. ATP + Riboflavin <=> ADP + FMN (R00549, EC 2.7.1.26). Catalysed by riboflavin kinase / FMN adenylyltransferase: BG454_15815.
(9) FMN => FAD. ATP + FMN <=> Diphosphate + FAD (R00161, EC 2.7.7.2). Catalysed by riboflavin kinase / FMN adenylyltransferase: BG454_15815.

Further reactions:
  Reduced FMN => Dimethylbenzimidazole. Reduced FMN + Oxygen <=> Dimethylbenzimidazole + D-Erythrose 4-phosphate + H2O (R09083, EC 1.13.11.79). Catalysed by 5,6-dimethylbenzimidazole synthase: bluB (BG454_16785).
  Dimethylallyl phosphate + Reduced FMN => Prenylated FMNH2. Dimethylallyl phosphate + Reduced FMN <=> Prenylated FMNH2 + Orthophosphate (R11225, EC 2.5.1.129). Catalysed by flavin prenyltransferase: BG454_07805.
  Dimethylallyl diphosphate => Dimethylallyl phosphate. Dimethylallyl diphosphate + H2O <=> Dimethylallyl phosphate + Orthophosphate (R12896, EC 3.6.1.-). Catalysed by ADP-ribose diphosphatase: BG454_10870.
